O-Antigen repeat unit biosynthesis - Intestinibacillus sp. NTUH-41-i26
KEGG pathway int00542
Organism: Intestinibacillus sp. NTUH-41-i26 (Prokaryotes > Bacteria > Clostridia > Intestinibacillus)
Derived from the reference map by orthology, which does not show that the pathway is active here.
Class: Metabolism > Glycan biosynthesis and metabolism

O-antigen is a repetitive glycan polymer synthesized as the most variable part in the lipopolysaccharide (LPS) biosynthesis (map00541). Structural diversity of O-antigen repeat units results from genetic diversity as summarized here for completely sequenced Escherichia coli genomes, many of which are for pathogenic strains.

Genes:
  RX717_08560: MraY family glycosyltransferase [K02851; EC 2.7.8.33, 2.7.8.35]
